Organism: Vibrio mytili. Proteins placed by automatic annotation (unreviewed entries).

Member: aldose 1-epimerase (EC 5.1.3.3). Genes: galM (SU60_08600, A0A0C3DIM2), SU60_08875 (A0A0C3IAH5)
  alpha-D-glucose = beta-D-glucose [RHEA:10264]

Pathway: hexose metabolism (carbohydrate metabolism) in Vibrio mytili.
